Organism: Ficedula albicollis. Proteins placed by automatic annotation (unreviewed entries).

Member: aminocarboxymuconate-semialdehyde decarboxylase (EC 4.1.1.45). Genes: ACMSD (U3KH18)
  (2Z,4Z)-2-amino-3-carboxymuconate 6-semialdehyde + H(+) = 2-aminomuconate 6-semialdehyde + CO2 [RHEA:16557]

Pathway: quinolate metabolism (secondary metabolite metabolism) in Ficedula albicollis.
